Protoporphyrin-IX biosynthesis in Rhodotorula graminis WP1

Class: Porphyrin-containing compound metabolism. Proteins placed by automatic annotation (unreviewed entries).

Sub-pathway: coproporphyrinogen-III from 5-aminolevulinate
Step 1 of 4: porphobilinogen synthase (EC 4.2.1.24). Genes: RHOBADRAFT_33998 (A0A194SB26)
  2 5-aminolevulinate = porphobilinogen + 2 H2O + H(+) [RHEA:24064]
Step 4 of 4: uroporphyrinogen decarboxylase (EC 4.1.1.37). Genes: RHOBADRAFT_31241 (A0A194SAD7)
  uroporphyrinogen III + 4 H(+) = coproporphyrinogen III + 4 CO2 [RHEA:19865]
  uroporphyrinogen I + 4 H(+) = coproporphyrinogen I + 4 CO2 [RHEA:31239]

Sub-pathway: protoporphyrin-IX from protoporphyrinogen-IX
Step 1 of 1: protoporphyrinogen oxidase (EC 1.3.3.4). Genes: RHOBADRAFT_53536 (A0A194S837)
  protoporphyrinogen IX + 3 O2 = protoporphyrin IX + 3 H2O2 [RHEA:25576]

Not placed at a step:
Other members. Genes: RHOBADRAFT_47274 (A0A0P9ERU8), RHOBADRAFT_54969 (A0A0P9GKE0), RHOBADRAFT_66591 (A0A194S1E5), RHOBADRAFT_64505 (A0A194SAR8)
